# Purine metabolism - Rosistilla carotiformis
KEGG pathway rcf00230
Organism: Rosistilla carotiformis (Prokaryotes > Bacteria > Planctomycetota > Rosistilla)
Genes are placed on KEGG's reference pathway by orthology. The organism may not use every step.
Only part of this genome's gene assignments is listed here.
Class: Metabolism > Nucleotide metabolism

## De novo purine biosynthesis, PRPP + glutamine => IMP (module M00048, complete in this genome)
(1) 5-Phospho-alpha-D-ribose 1-diphosphate + L-Glutamine => 5-Phosphoribosylamine. 5-Phosphoribosylamine + Diphosphate + L-Glutamate <=> L-Glutamine + 5-Phospho-alpha-D-ribose 1-diphosphate + H2O (R01072, EC 2.4.2.14). Catalysed by amidophosphoribosyltransferase: purF (Poly24_51080).
(2) 5-Phosphoribosylamine => 5'-Phosphoribosylglycinamide. ATP + 5-Phosphoribosylamine + Glycine <=> ADP + Orthophosphate + 5'-Phosphoribosylglycinamide (R04144, EC 6.3.4.13). Catalysed by phosphoribosylamine---glycine ligase: purD (Poly24_06940).
(3) 5'-Phosphoribosylglycinamide => 5'-Phosphoribosyl-N-formylglycinamide. 10-Formyltetrahydrofolate + 5'-Phosphoribosylglycinamide <=> Tetrahydrofolate + 5'-Phosphoribosyl-N-formylglycinamide (R04325, EC 2.1.2.2). Catalysed by phosphoribosylglycinamide formyltransferase 1: purN (Poly24_19420).
(4) 5'-Phosphoribosyl-N-formylglycinamide => 2-(Formamido)-N1-(5'-phosphoribosyl)acetamidine. ATP + 5'-Phosphoribosyl-N-formylglycinamide + L-Glutamine + H2O <=> ADP + Orthophosphate + 2-(Formamido)-N1-(5'-phosphoribosyl)acetamidine + L-Glutamate (R04463, EC 6.3.5.3). Catalysed by phosphoribosylformylglycinamidine synthase subunit PurQ / glutaminase: purQ (Poly24_43730); phosphoribosylformylglycinamidine synthase subunit PurSL: purL (Poly24_24500).
(5) 2-(Formamido)-N1-(5'-phosphoribosyl)acetamidine => Aminoimidazole ribotide. ATP + 2-(Formamido)-N1-(5'-phosphoribosyl)acetamidine <=> ADP + Orthophosphate + Aminoimidazole ribotide (R04208, EC 6.3.3.1). Catalysed by phosphoribosylformylglycinamidine cyclo-ligase: purM (Poly24_53970).
(6) Aminoimidazole ribotide => 5-Carboxyamino-1-(5-phospho-D-ribosyl)imidazole. ATP + Aminoimidazole ribotide + HCO3- <=> ADP + Orthophosphate + 5-Carboxyamino-1-(5-phospho-D-ribosyl)imidazole (R07404, EC 6.3.4.18). Catalysed by 5-(carboxyamino)imidazole ribonucleotide synthase: purK (Poly24_44780).
(7) 5-Carboxyamino-1-(5-phospho-D-ribosyl)imidazole <=> 1-(5-Phospho-D-ribosyl)-5-amino-4-imidazolecarboxylate (R07405, EC 5.4.99.18). Catalysed by 5-(carboxyamino)imidazole ribonucleotide mutase: purE (Poly24_44770).
(8) 1-(5-Phospho-D-ribosyl)-5-amino-4-imidazolecarboxylate <=> 1-(5'-Phosphoribosyl)-5-amino-4-(N-succinocarboxamide)-imidazole. ATP + 1-(5-Phospho-D-ribosyl)-5-amino-4-imidazolecarboxylate + L-Aspartate <=> ADP + Orthophosphate + 1-(5'-Phosphoribosyl)-5-amino-4-(N-succinocarboxamide)-imidazole (R04591, EC 6.3.2.6). Catalysed by phosphoribosylaminoimidazole-succinocarboxamide synthase: purC (Poly24_33140).
(9) 1-(5'-Phosphoribosyl)-5-amino-4-(N-succinocarboxamide)-imidazole <=> 1-(5'-Phosphoribosyl)-5-amino-4-imidazolecarboxamide. 1-(5'-Phosphoribosyl)-5-amino-4-(N-succinocarboxamide)-imidazole <=> Fumarate + 1-(5'-Phosphoribosyl)-5-amino-4-imidazolecarboxamide (R04559, EC 4.3.2.2). Catalysed by adenylosuccinate lyase: purB (Poly24_21940).
(10) 1-(5'-Phosphoribosyl)-5-amino-4-imidazolecarboxamide => 1-(5'-Phosphoribosyl)-5-formamido-4-imidazolecarboxamide. 10-Formyltetrahydrofolate + 1-(5'-Phosphoribosyl)-5-amino-4-imidazolecarboxamide <=> Tetrahydrofolate + 1-(5'-Phosphoribosyl)-5-formamido-4-imidazolecarboxamide (R04560, EC 2.1.2.3). Catalysed by phosphoribosylaminoimidazolecarboxamide formyltransferase / IMP cyclohydrolase: purH (Poly24_24630).
(11) 1-(5'-Phosphoribosyl)-5-formamido-4-imidazolecarboxamide <=> IMP. IMP + H2O <=> 1-(5'-Phosphoribosyl)-5-formamido-4-imidazolecarboxamide (R01127, EC 3.5.4.10). Catalysed by phosphoribosylaminoimidazolecarboxamide formyltransferase / IMP cyclohydrolase: purH.

## Guanine ribonucleotide biosynthesis, IMP => GDP,GTP (module M00050, complete in this genome)
(1) IMP => Xanthosine 5'-phosphate. IMP + NAD+ + H2O <=> Xanthosine 5'-phosphate + NADH + H+ (R01130, EC 1.1.1.205). Catalysed by IMP dehydrogenase: guaB (Poly24_38900).
(2) Xanthosine 5'-phosphate => GMP. ATP + Xanthosine 5'-phosphate + Ammonia <=> AMP + Diphosphate + GMP (R01230, EC 6.3.5.2). Catalysed by GMP synthase (glutamine-hydrolysing): guaA (Poly24_26040). Alternatively: ATP + Xanthosine 5'-phosphate + L-Glutamine + H2O <=> AMP + Diphosphate + GMP + L-Glutamate (R01231, EC 6.3.5.2). Catalysed by GMP synthase (glutamine-hydrolysing): guaA.
(3) GMP <=> GDP. ATP + GMP <=> ADP + GDP (R00332, EC 2.7.4.8). Catalysed by guanylate kinase: gmk (Poly24_21740).
(4) GDP <=> GTP. ATP + GDP <=> ADP + GTP (R00330, EC 2.7.4.6). Catalysed by nucleoside-diphosphate kinase: ndk (Poly24_33170).

## Adenine ribonucleotide biosynthesis, IMP => ADP,ATP (module M00049, complete in this genome)
(1) IMP => N6-(1,2-Dicarboxyethyl)-AMP. GTP + IMP + L-Aspartate <=> GDP + Orthophosphate + N6-(1,2-Dicarboxyethyl)-AMP (R01135, EC 6.3.4.4). Catalysed by adenylosuccinate synthase: purA (Poly24_37910).
(2) N6-(1,2-Dicarboxyethyl)-AMP => AMP. N6-(1,2-Dicarboxyethyl)-AMP <=> Fumarate + AMP (R01083, EC 4.3.2.2). Catalysed by adenylosuccinate lyase: purB.
(3) AMP <=> ADP. ATP + AMP <=> 2 ADP (R00127, EC 2.7.4.3). Catalysed by adenylate kinase: adk_1 (Poly24_15690), adk_2 (Poly24_46850).
(4) ADP <=> ATP. ATP + NDP <=> ADP + Nucleoside triphosphate (R00331, EC 2.7.4.6). Catalysed by nucleoside-diphosphate kinase: ndk.

## Deoxyribonucleotide biosynthesis, ADP/GDP/CDP/UDP => dATP/dGTP/dCTP/dUTP (module M00053, partly present)
(1) ADP => dADP. dADP + Thioredoxin disulfide + H2O <=> Thioredoxin + ADP (R02017, EC 1.17.4.1). Catalysed by ribonucleoside-diphosphate reductase alpha chain: nrdJ (Poly24_43040).
(2) dADP <=> dATP. ATP + dADP <=> ADP + dATP (R01137, EC 2.7.4.6). Catalysed by nucleoside-diphosphate kinase: ndk.
(3) New starting compound: GDP => dGDP. dGDP + Thioredoxin disulfide + H2O <=> GDP + Thioredoxin (R02019, EC 1.17.4.1). Catalysed by ribonucleoside-diphosphate reductase alpha chain: nrdJ.
(4) dGDP <=> dGTP. ATP + dGDP <=> ADP + dGTP (R01857, EC 2.7.4.6). Catalysed by nucleoside-diphosphate kinase: ndk.
(5) New starting compound: CDP => dCDP. dCDP + Thioredoxin disulfide + H2O <=> Thioredoxin + CDP (R02024, EC 1.17.4.1). Catalysed by ribonucleoside-diphosphate reductase alpha chain: nrdJ.
(6) dCDP => dCTP. ATP + dCDP <=> ADP + dCTP (R02326, EC 2.7.4.6). Catalysed by nucleoside-diphosphate kinase: ndk.
(7) New starting compound: UDP => dUDP. dUDP + Thioredoxin disulfide + H2O <=> Thioredoxin + UDP (R02018, EC 1.17.4.1). Catalysed by ribonucleoside-diphosphate reductase alpha chain: nrdJ.
(8) dUDP => dUTP. ATP + dUDP <=> ADP + dUTP (R02331, EC 2.7.4.6). Catalysed by nucleoside-diphosphate kinase: ndk.

## Guanine ribonucleotide degradation, GMP => Urate (module M00959, partly present)
(1) GMP => Guanosine. GMP + H2O <=> Guanosine + Orthophosphate (R01227, EC 3.1.3.5). Catalysed by 5'-nucleotidase: nagD (Poly24_13090); 5'/3'-nucleotidase: surE_1 (Poly24_18880), surE_2 (Poly24_45710).
(2) Guanosine <=> Guanine. Guanosine + Orthophosphate <=> Guanine + alpha-D-Ribose 1-phosphate (R02147, EC 2.4.2.1). Catalysed by purine-nucleoside phosphorylase: punA_1 (Poly24_08130), punA_2 (Poly24_08140); purine/pyrimidine-nucleoside phosphorylase: Poly24_43100.
(3) Guanine => Xanthine. Reaction R01676.
(4) Xanthine => Urate. Reaction R02103 or R02107.

## Further reactions
- IMP => Inosine. IMP + H2O <=> Inosine + Orthophosphate (R01126, EC 3.1.3.5). Catalysed by 5'-nucleotidase: nagD; 5'/3'-nucleotidase: surE_1, surE_2.
- AMP => Adenosine. AMP + H2O <=> Adenosine + Orthophosphate (R00183, EC 3.1.3.5). Catalysed by 5'-nucleotidase: nagD; 5'/3'-nucleotidase: surE_1, surE_2.
- Inosine <=> Hypoxanthine. Inosine + Orthophosphate <=> Hypoxanthine + alpha-D-Ribose 1-phosphate (R01863, EC 2.4.2.1). Catalysed by purine-nucleoside phosphorylase: punA_1, punA_2; purine/pyrimidine-nucleoside phosphorylase: Poly24_43100.
- D-Ribose 5-phosphate => 5-Phospho-alpha-D-ribose 1-diphosphate. ATP + D-Ribose 5-phosphate <=> AMP + 5-Phospho-alpha-D-ribose 1-diphosphate (R01049, EC 2.7.6.1). Catalysed by ribose-phosphate pyrophosphokinase: prs (Poly24_49100).
- 1-(5'-Phosphoribosyl)-5-amino-4-imidazolecarboxamide <=> 5-Amino-4-imidazolecarboxyamide. 1-(5'-Phosphoribosyl)-5-amino-4-imidazolecarboxamide + Diphosphate <=> 5-Amino-4-imidazolecarboxyamide + 5-Phospho-alpha-D-ribose 1-diphosphate (R04378, EC 2.4.2.7). Catalysed by adenine phosphoribosyltransferase: apt (Poly24_19020).
- AMP => Adenine. AMP + H2O <=> Adenine + D-Ribose 5-phosphate (R00182, EC 3.2.2.4). Catalysed by AMP nucleosidase: amn (Poly24_21450).
- Hypoxanthine => IMP. IMP + Diphosphate <=> Hypoxanthine + 5-Phospho-alpha-D-ribose 1-diphosphate (R01132, EC 2.4.2.8). Catalysed by hypoxanthine phosphoribosyltransferase: hpt (Poly24_23140).
- Adenine <=> Deoxyadenosine. Deoxyadenosine + Orthophosphate <=> Adenine + 2-Deoxy-D-ribose 1-phosphate (R02557, EC 2.4.2.1). Catalysed by purine-nucleoside phosphorylase: punA_1, punA_2.
- dAMP <=> dADP. ATP + dAMP <=> ADP + dADP (R01547, EC 2.7.4.3). Catalysed by adenylate kinase: adk_1, adk_2.
- dAMP <=> Deoxyadenosine. dAMP + H2O <=> Deoxyadenosine + Orthophosphate (R02088, EC 3.1.3.5). Catalysed by 5'-nucleotidase: nagD; 5'/3'-nucleotidase: surE_1, surE_2.
- Deoxyinosine <=> Hypoxanthine. Deoxyinosine + Orthophosphate <=> Hypoxanthine + 2-Deoxy-D-ribose 1-phosphate (R02748, EC 2.4.2.1). Catalysed by purine-nucleoside phosphorylase: punA_1, punA_2.
- AMP <=> Adenine. AMP + Diphosphate <=> Adenine + 5-Phospho-alpha-D-ribose 1-diphosphate (R00190, EC 2.4.2.7). Catalysed by adenine phosphoribosyltransferase: apt.
- Adenosine <=> Adenine. Adenosine + Orthophosphate <=> Adenine + alpha-D-Ribose 1-phosphate (R01561, EC 2.4.2.1). Catalysed by purine-nucleoside phosphorylase: punA_1, punA_2; purine/pyrimidine-nucleoside phosphorylase: Poly24_43100.
- Xanthine => Xanthosine 5'-phosphate. Xanthosine 5'-phosphate + Diphosphate <=> Xanthine + 5-Phospho-alpha-D-ribose 1-diphosphate (R02142, EC 2.4.2.8). Catalysed by hypoxanthine phosphoribosyltransferase: hpt.
- Xanthosine 5'-phosphate => Xanthosine. Xanthosine 5'-phosphate + H2O <=> Xanthosine + Orthophosphate (R02719, EC 3.1.3.5). Catalysed by 5'-nucleotidase: nagD; 5'/3'-nucleotidase: surE_1, surE_2.
- Xanthosine <=> Xanthine. Xanthosine + Orthophosphate <=> Xanthine + alpha-D-Ribose 1-phosphate (R02297, EC 2.4.2.1). Catalysed by purine-nucleoside phosphorylase: punA_1, punA_2; purine/pyrimidine-nucleoside phosphorylase: Poly24_43100.
- ATP => 3',5'-Cyclic AMP. ATP <=> 3',5'-Cyclic AMP + Diphosphate (R00089, EC 4.6.1.1). Catalysed by adenylate cyclase: cyaA_1 (Poly24_06390); adenylate cyclase, class 2: Poly24_52230.
- 3',5'-Cyclic AMP => AMP. 3',5'-Cyclic AMP + H2O <=> AMP (R00191, EC 3.1.4.53). Catalysed by 3',5'-cyclic-AMP phosphodiesterase: cpdA_1 (Poly24_24250).
- Guanine => GMP. GMP + Diphosphate <=> Guanine + 5-Phospho-alpha-D-ribose 1-diphosphate (R01229, EC 2.4.2.8). Catalysed by hypoxanthine phosphoribosyltransferase: hpt.
- dGTP => dGMP. dGTP + H2O <=> dGMP + Diphosphate (R01855, EC 3.6.1.-). Catalysed by XTP/dITP diphosphohydrolase: Poly24_33380.
- dGMP <=> Deoxyguanosine. dGMP + H2O <=> Deoxyguanosine + Orthophosphate (R01968, EC 3.1.3.5). Catalysed by 5'-nucleotidase: nagD; 5'/3'-nucleotidase: surE_1, surE_2.
- dGMP <=> dGDP. ATP + dGMP <=> ADP + dGDP (R02090, EC 2.7.4.8). Catalysed by guanylate kinase: gmk.
- N6-Succino-2-amino-2'-deoxyadenylate => dZMP. N6-Succino-2-amino-2'-deoxyadenylate <=> dZMP + Fumarate (R12851, EC 4.3.2.2). Catalysed by adenylosuccinate lyase: purB.
- dZMP => dZDP. dZMP + ATP <=> dZDP + ADP (R12852, EC 2.7.4.8). Catalysed by guanylate kinase: gmk.
- dZDP => dZTP. dZDP + ATP <=> dZTP + ADP (R12853, EC 2.7.4.6). Catalysed by nucleoside-diphosphate kinase: ndk.
- Deoxyguanosine <=> Guanine. Deoxyguanosine + Orthophosphate <=> Guanine + 2-Deoxy-D-ribose 1-phosphate (R01969, EC 2.4.2.1). Catalysed by purine-nucleoside phosphorylase: punA_1, punA_2.
- dGTP => Deoxyguanosine. dGTP + H2O <=> Deoxyguanosine + Triphosphate (R01856, EC 3.1.5.1). Catalysed by dGTPase: dgt_1 (Poly24_08420), dgt_2 (Poly24_35490).
- Guanosine 3'-diphosphate 5'-triphosphate <=> Guanosine 3',5'-bis(diphosphate). Guanosine 3'-diphosphate 5'-triphosphate + H2O <=> Guanosine 3',5'-bis(diphosphate) + Orthophosphate (R03409, EC 3.6.1.11, 3.6.1.40). Catalysed by exopolyphosphatase / guanosine-5'-triphosphate,3'-diphosphate pyrophosphatase: ppx (Poly24_51730).
- GTP => 3',5'-Cyclic GMP. GTP <=> 3',5'-Cyclic GMP + Diphosphate (R00434, EC 4.6.1.1). Catalysed by adenylate cyclase: cyaA_1; adenylate cyclase, class 2: Poly24_52230.
- IDP <=> ITP. ATP + IDP <=> ADP + ITP (R00722, EC 2.7.4.6). Catalysed by nucleoside-diphosphate kinase: ndk.
- ITP => IMP. ITP + H2O <=> IMP + Diphosphate (R00720, EC 3.6.1.66). Catalysed by XTP/dITP diphosphohydrolase: Poly24_33380.
- ADP-ribose => D-Ribose 5-phosphate. ADP-ribose + H2O <=> AMP + D-Ribose 5-phosphate (R01054, EC 3.6.1.13, 3.6.1.-). Catalysed by ADP-ribose diphosphatase: nudF (Poly24_07960).
- alpha-D-Ribose 1-phosphate <=> D-Ribose 5-phosphate (R01057, EC 5.4.2.2). Catalysed by phosphoglucomutase: pgcA (Poly24_13490).
- XTP => Xanthosine 5'-phosphate. XTP + H2O <=> Xanthosine 5'-phosphate + Diphosphate (R02720, EC 3.6.1.66). Catalysed by XTP/dITP diphosphohydrolase: Poly24_33380.
- dIDP <=> dITP. ATP + dIDP <=> ADP + dITP (R03530, EC 2.7.4.6). Catalysed by nucleoside-diphosphate kinase: ndk.
- dITP => 2'-Deoxyinosine 5'-phosphate. dITP + H2O <=> 2'-Deoxyinosine 5'-phosphate + Diphosphate (R03531, EC 3.6.1.66). Catalysed by XTP/dITP diphosphohydrolase: Poly24_33380.
- 2',3'-Cyclic AMP => 3'-AMP. 2',3'-Cyclic AMP + H2O <=> 3'-AMP (R03537, EC 3.1.4.16). Catalysed by 2',3'-cyclic-nucleotide 2'-phosphodiesterase: Poly24_42320.
- 3'-AMP => Adenosine. 3'-AMP + H2O <=> Adenosine + Orthophosphate (R01562, EC 3.1.3.6). Catalysed by 5'/3'-nucleotidase: surE_1, surE_2.
- 2',3'-Cyclic GMP => Guanosine 3'-phosphate. 2',3'-Cyclic GMP + H2O <=> Guanosine 3'-phosphate (R05135, EC 3.1.4.16). Catalysed by 2',3'-cyclic-nucleotide 2'-phosphodiesterase: Poly24_42320.
- Guanosine 3'-phosphate => Guanosine. Guanosine 3'-phosphate + H2O <=> Guanosine + Orthophosphate (R02148, EC 3.1.3.6). Catalysed by 5'/3'-nucleotidase: surE_1, surE_2.
- Sulfate => Adenylyl sulfate. ATP + Sulfate <=> Diphosphate + Adenylyl sulfate (R00529, EC 2.7.7.4). Catalysed by bifunctional enzyme CysN/CysC: cysNC (Poly24_18200); sulfate adenylyltransferase subunit 2: cysD (Poly24_18190).
- Adenylyl sulfate => 3'-Phosphoadenylyl sulfate. ATP + Adenylyl sulfate <=> ADP + 3'-Phosphoadenylyl sulfate (R00509, EC 2.7.1.25). Catalysed by adenylylsulfate kinase: cysC (Poly24_40410); bifunctional enzyme CysN/CysC: cysNC.

## Modules complete in this genome
- De novo purine biosynthesis, PRPP + glutamine => IMP (M00048)
- Adenine ribonucleotide biosynthesis, IMP => ADP,ATP (M00049)
- Guanine ribonucleotide biosynthesis, IMP => GDP,GTP (M00050)
- PRPP biosynthesis, ribose-5P => PRPP (M00005)
